One subsystem of EMBL GEMs Loktanella fryxellensis DSM 16213, a genome-scale metabolic model of Loktanella fryxellensis DSM 16213: 3 reactions.
The model file names no subsystems; reactions are grouped by the subsystem or pathway that their identifiers have in BiGG, VMH, KEGG or MetaCyc, so a group may be only a fragment of its pathway.

1. PLIPA1E160, EC 3.1.1.32
   H2O + Phosphatidylethanolamine (dihexadecanoyl, n-C16:0) => 2-Acyl-sn-glycero-3-phosphoethanolamine (n-C16:0) + H+ + Hexadecanoate (n-C16:0)  (cytosol)

2. PLIPA1E180, EC 3.1.1.32
   H2O + Phosphatidylethanolamine (dioctadecanoyl, n-C18:0) => 2-Acyl-sn-glycero-3-phosphoethanolamine (n-C18:0) + H+ + Octadecanoate (n-C18:0)  (cytosol)

3. FAS200
   3 H+ + Malonyl-CoA + 2 NADPH + Octadecanoate (n-C18:0) => CO2 + CoA + H2O + 2 NADP+ + Arachidic acid  (cytosol)

Subsystem: Fatty Acid Metabolism